Organism: Chenopodium quinoa
Source: MapMan bin assignment (PLAZA 5.0)

Genes assigned to this bin (3):
- LOC110697141 (protein DMR6-LIKE OXYGENASE 1-like)
- AUR62026978
- LOC110734688 (protein DMR6-LIKE OXYGENASE 1-like)

MapMan bin: Phytohormone action > gibberellin > modification and degradation > gibberellin-A12 hydration enzyme (GAS2)
Identifier: 11.6.3.3
Parent bin: Phytohormone action > gibberellin > modification and degradation
